Phosphatidylethanolamine biosynthesis in Amazona collaria

Class: Phospholipid metabolism. Proteins placed by automatic annotation (unreviewed entries).

Sub-pathway: phosphatidylethanolamine from CDP-diacylglycerol
Step 2 of 2: phosphatidylserine decarboxylase (EC 4.1.1.65). Genes: PISD (A0A8B9F1A9)
  a 1,2-diacyl-sn-glycero-3-phospho-L-serine + H(+) = a 1,2-diacyl-sn-glycero-3-phosphoethanolamine + CO2 [RHEA:20828]

Not placed at a step:
Other members. Genes: ENSACOG00000009912.1 (A0A8B9FSU2)
